L-leucine biosynthesis in Affinibrenneria salicis

Class: Amino-acid biosynthesis. Proteins placed by automatic annotation (unreviewed entries).

Sub-pathway: L-leucine from 3-methyl-2-oxobutanoate
Step 1 of 4: 2-isopropylmalate synthase (EC 2.3.3.13). Genes: leuA (FJU30_01035, A0A5J5G7E1)
  3-methyl-2-oxobutanoate + acetyl-CoA + H2O = (2S)-2-isopropylmalate + CoA + H(+) [RHEA:21524]
Step 2 of 4: 3-isopropylmalate dehydratase (EC 4.2.1.33). Genes: leuD (FJU30_11030, A0A5J5G245), leuC (FJU30_11035, A0A5J5G2M7), leuD (FJU30_01050, A0A5J5G5X7), leuC (FJU30_01045, A0A5J5G7J9)
  (2R,3S)-3-isopropylmalate = (2S)-2-isopropylmalate [RHEA:32287]
Step 3 of 4: 3-isopropylmalate dehydrogenase (EC 1.1.1.85). Genes: leuB (FJU30_01040, A0A5J5G6F0)
  (2R,3S)-3-isopropylmalate + NAD(+) = 4-methyl-2-oxopentanoate + CO2 + NADH [RHEA:32271]
Step 4 of 4: branched-chain-amino-acid transaminase (EC 2.6.1.42). Genes: ilvE (FJU30_22085, A0A5J5FSR7)
  L-valine + 2-oxoglutarate = 3-methyl-2-oxobutanoate + L-glutamate [RHEA:24813]
  L-leucine + 2-oxoglutarate = 4-methyl-2-oxopentanoate + L-glutamate [RHEA:18321]
  L-isoleucine + 2-oxoglutarate = (S)-3-methyl-2-oxopentanoate + L-glutamate [RHEA:24801]
